# Purine metabolism - Microbacterium triticisoli
KEGG pathway mimz00230
Organism: Microbacterium triticisoli (Prokaryotes > Bacteria > Actinomycetota > Microbacterium)
Derived from the reference map by orthology, which does not show that the pathway is active here.
Only part of this genome's gene assignments is listed here.
Class: Metabolism > Nucleotide metabolism

[De novo purine biosynthesis, PRPP + glutamine => IMP (module M00048, complete in this genome)]
1. 5-Phospho-alpha-D-ribose 1-diphosphate + L-Glutamine => 5-Phosphoribosylamine. 5-Phosphoribosylamine + Diphosphate + L-Glutamate <=> L-Glutamine + 5-Phospho-alpha-D-ribose 1-diphosphate + H2O (R01072, EC 2.4.2.14). Catalysed by amidophosphoribosyltransferase: purF (OED01_14270).
2. 5-Phosphoribosylamine => 5'-Phosphoribosylglycinamide. Reaction R04144.
3. 5'-Phosphoribosylglycinamide => 5'-Phosphoribosyl-N-formylglycinamide. 10-Formyltetrahydrofolate + 5'-Phosphoribosylglycinamide <=> Tetrahydrofolate + 5'-Phosphoribosyl-N-formylglycinamide (R04325, EC 2.1.2.2). Catalysed by phosphoribosylglycinamide formyltransferase 1: purN (OED01_11785).
4. 5'-Phosphoribosyl-N-formylglycinamide => 2-(Formamido)-N1-(5'-phosphoribosyl)acetamidine. ATP + 5'-Phosphoribosyl-N-formylglycinamide + L-Glutamine + H2O <=> ADP + Orthophosphate + 2-(Formamido)-N1-(5'-phosphoribosyl)acetamidine + L-Glutamate (R04463, EC 6.3.5.3). Catalysed by phosphoribosylformylglycinamidine synthase subunit PurS: purS (OED01_14430); phosphoribosylformylglycinamidine synthase subunit PurQ / glutaminase: purQ (OED01_14435); phosphoribosylformylglycinamidine synthase subunit PurL: purL (OED01_15125).
5. 2-(Formamido)-N1-(5'-phosphoribosyl)acetamidine => Aminoimidazole ribotide. ATP + 2-(Formamido)-N1-(5'-phosphoribosyl)acetamidine <=> ADP + Orthophosphate + Aminoimidazole ribotide (R04208, EC 6.3.3.1). Catalysed by phosphoribosylformylglycinamidine cyclo-ligase: purM (OED01_14275).
6. Aminoimidazole ribotide => 5-Carboxyamino-1-(5-phospho-D-ribosyl)imidazole. ATP + Aminoimidazole ribotide + HCO3- <=> ADP + Orthophosphate + 5-Carboxyamino-1-(5-phospho-D-ribosyl)imidazole (R07404, EC 6.3.4.18). Catalysed by 5-(carboxyamino)imidazole ribonucleotide synthase: OED01_05400.
7. 5-Carboxyamino-1-(5-phospho-D-ribosyl)imidazole <=> 1-(5-Phospho-D-ribosyl)-5-amino-4-imidazolecarboxylate. Reaction R07405.
8. 1-(5-Phospho-D-ribosyl)-5-amino-4-imidazolecarboxylate <=> 1-(5'-Phosphoribosyl)-5-amino-4-(N-succinocarboxamide)-imidazole. ATP + 1-(5-Phospho-D-ribosyl)-5-amino-4-imidazolecarboxylate + L-Aspartate <=> ADP + Orthophosphate + 1-(5'-Phosphoribosyl)-5-amino-4-(N-succinocarboxamide)-imidazole (R04591, EC 6.3.2.6). Catalysed by phosphoribosylaminoimidazole-succinocarboxamide synthase: OED01_14370.
9. 1-(5'-Phosphoribosyl)-5-amino-4-(N-succinocarboxamide)-imidazole <=> 1-(5'-Phosphoribosyl)-5-amino-4-imidazolecarboxamide. 1-(5'-Phosphoribosyl)-5-amino-4-(N-succinocarboxamide)-imidazole <=> Fumarate + 1-(5'-Phosphoribosyl)-5-amino-4-imidazolecarboxamide (R04559, EC 4.3.2.2). Catalysed by adenylosuccinate lyase: purB (OED01_15670).
10. 1-(5'-Phosphoribosyl)-5-amino-4-imidazolecarboxamide => 1-(5'-Phosphoribosyl)-5-formamido-4-imidazolecarboxamide. 10-Formyltetrahydrofolate + 1-(5'-Phosphoribosyl)-5-amino-4-imidazolecarboxamide <=> Tetrahydrofolate + 1-(5'-Phosphoribosyl)-5-formamido-4-imidazolecarboxamide (R04560, EC 2.1.2.3). Catalysed by phosphoribosylaminoimidazolecarboxamide formyltransferase / IMP cyclohydrolase: purH (OED01_11780).
11. 1-(5'-Phosphoribosyl)-5-formamido-4-imidazolecarboxamide <=> IMP. IMP + H2O <=> 1-(5'-Phosphoribosyl)-5-formamido-4-imidazolecarboxamide (R01127, EC 3.5.4.10). Catalysed by phosphoribosylaminoimidazolecarboxamide formyltransferase / IMP cyclohydrolase: purH.

[Adenine ribonucleotide biosynthesis, IMP => ADP,ATP (module M00049, complete in this genome)]
1. IMP => N6-(1,2-Dicarboxyethyl)-AMP. Reaction R01135.
2. N6-(1,2-Dicarboxyethyl)-AMP => AMP. N6-(1,2-Dicarboxyethyl)-AMP <=> Fumarate + AMP (R01083, EC 4.3.2.2). Catalysed by adenylosuccinate lyase: purB.
3. AMP <=> ADP. Reaction R00127 or R00333.
4. ADP <=> ATP. ATP + NDP <=> ADP + Nucleoside triphosphate (R00331, EC 2.7.4.6). Catalysed by nucleoside-diphosphate kinase: ndk (OED01_09330).

[Deoxyribonucleotide biosynthesis, ADP/GDP/CDP/UDP => dATP/dGTP/dCTP/dUTP (module M00053, partly present)]
1. ADP => dADP. dADP + Thioredoxin disulfide + H2O <=> Thioredoxin + ADP (R02017, EC 1.17.4.1). Catalysed by ribonucleoside-diphosphate reductase alpha chain: nrdE (OED01_11295).
2. dADP <=> dATP. ATP + dADP <=> ADP + dATP (R01137, EC 2.7.4.6). Catalysed by nucleoside-diphosphate kinase: ndk.
3. New starting compound: GDP => dGDP. dGDP + Thioredoxin disulfide + H2O <=> GDP + Thioredoxin (R02019, EC 1.17.4.1). Catalysed by ribonucleoside-diphosphate reductase alpha chain: nrdE.
4. dGDP <=> dGTP. ATP + dGDP <=> ADP + dGTP (R01857, EC 2.7.4.6). Catalysed by nucleoside-diphosphate kinase: ndk.
5. New starting compound: CDP => dCDP. dCDP + Thioredoxin disulfide + H2O <=> Thioredoxin + CDP (R02024, EC 1.17.4.1). Catalysed by ribonucleoside-diphosphate reductase alpha chain: nrdE.
6. dCDP => dCTP. ATP + dCDP <=> ADP + dCTP (R02326, EC 2.7.4.6). Catalysed by nucleoside-diphosphate kinase: ndk.
7. New starting compound: UDP => dUDP. dUDP + Thioredoxin disulfide + H2O <=> Thioredoxin + UDP (R02018, EC 1.17.4.1). Catalysed by ribonucleoside-diphosphate reductase alpha chain: nrdE.
8. dUDP => dUTP. ATP + dUDP <=> ADP + dUTP (R02331, EC 2.7.4.6). Catalysed by nucleoside-diphosphate kinase: ndk.

[Further reactions]
- IMP => Inosine. IMP + H2O <=> Inosine + Orthophosphate (R01126, EC 3.1.3.5). Catalysed by 5'/3'-nucleotidase: OED01_02970.
- AMP => Adenosine. AMP + H2O <=> Adenosine + Orthophosphate (R00183, EC 3.1.3.5). Catalysed by 5'/3'-nucleotidase: OED01_02970.
- GDP <=> GTP. ATP + GDP <=> ADP + GTP (R00330, EC 2.7.4.6). Catalysed by nucleoside-diphosphate kinase: ndk.
- GMP => Guanosine. GMP + H2O <=> Guanosine + Orthophosphate (R01227, EC 3.1.3.5). Catalysed by 5'/3'-nucleotidase: OED01_02970.
- D-Ribose 5-phosphate => 5-Phospho-alpha-D-ribose 1-diphosphate. ATP + D-Ribose 5-phosphate <=> AMP + 5-Phospho-alpha-D-ribose 1-diphosphate (R01049, EC 2.7.6.1). Catalysed by ribose-phosphate pyrophosphokinase: OED01_11025.
- Hypoxanthine => IMP. IMP + Diphosphate <=> Hypoxanthine + 5-Phospho-alpha-D-ribose 1-diphosphate (R01132, EC 2.4.2.8). Catalysed by hypoxanthine phosphoribosyltransferase: hpt (OED01_13600).
- dAMP <=> Deoxyadenosine. dAMP + H2O <=> Deoxyadenosine + Orthophosphate (R02088, EC 3.1.3.5). Catalysed by 5'/3'-nucleotidase: OED01_02970.
- Xanthine => Xanthosine 5'-phosphate. Xanthosine 5'-phosphate + Diphosphate <=> Xanthine + 5-Phospho-alpha-D-ribose 1-diphosphate (R02142, EC 2.4.2.8). Catalysed by hypoxanthine phosphoribosyltransferase: hpt.
- Xanthosine 5'-phosphate => Xanthosine. Xanthosine 5'-phosphate + H2O <=> Xanthosine + Orthophosphate (R02719, EC 3.1.3.5). Catalysed by 5'/3'-nucleotidase: OED01_02970.
- Guanine => GMP. GMP + Diphosphate <=> Guanine + 5-Phospho-alpha-D-ribose 1-diphosphate (R01229, EC 2.4.2.8). Catalysed by hypoxanthine phosphoribosyltransferase: hpt.
- dGTP => dGMP. dGTP + H2O <=> dGMP + Diphosphate (R01855, EC 3.6.1.-). Catalysed by XTP/dITP diphosphohydrolase: rdgB (OED01_10690).
- dGMP <=> Deoxyguanosine. dGMP + H2O <=> Deoxyguanosine + Orthophosphate (R01968, EC 3.1.3.5). Catalysed by 5'/3'-nucleotidase: OED01_02970.
- N6-Succino-2-amino-2'-deoxyadenylate => dZMP. N6-Succino-2-amino-2'-deoxyadenylate <=> dZMP + Fumarate (R12851, EC 4.3.2.2). Catalysed by adenylosuccinate lyase: purB.
- dZDP => dZTP. dZDP + ATP <=> dZTP + ADP (R12853, EC 2.7.4.6). Catalysed by nucleoside-diphosphate kinase: ndk.
- IDP <=> ITP. ATP + IDP <=> ADP + ITP (R00722, EC 2.7.4.6). Catalysed by nucleoside-diphosphate kinase: ndk.
- ITP => IMP. ITP + H2O <=> IMP + Diphosphate (R00720, EC 3.6.1.66). Catalysed by XTP/dITP diphosphohydrolase: rdgB.
- alpha-D-Ribose 1-phosphate <=> D-Ribose 5-phosphate (R01057, EC 5.4.2.2). Catalysed by phosphoglucomutase: pgm (OED01_02365).
- XTP => Xanthosine 5'-phosphate. XTP + H2O <=> Xanthosine 5'-phosphate + Diphosphate (R02720, EC 3.6.1.66). Catalysed by XTP/dITP diphosphohydrolase: rdgB.
- dIDP <=> dITP. ATP + dIDP <=> ADP + dITP (R03530, EC 2.7.4.6). Catalysed by nucleoside-diphosphate kinase: ndk.
- dITP => 2'-Deoxyinosine 5'-phosphate. dITP + H2O <=> 2'-Deoxyinosine 5'-phosphate + Diphosphate (R03531, EC 3.6.1.66). Catalysed by XTP/dITP diphosphohydrolase: rdgB.
- 3'-AMP => Adenosine. 3'-AMP + H2O <=> Adenosine + Orthophosphate (R01562, EC 3.1.3.6). Catalysed by 5'/3'-nucleotidase: OED01_02970.
- Guanosine 3'-phosphate => Guanosine. Guanosine 3'-phosphate + H2O <=> Guanosine + Orthophosphate (R02148, EC 3.1.3.6). Catalysed by 5'/3'-nucleotidase: OED01_02970.
- Sulfate => Adenylyl sulfate. ATP + Sulfate <=> Diphosphate + Adenylyl sulfate (R00529, EC 2.7.7.4). Catalysed by sulfate adenylyltransferase subunit 2: cysD (OED01_00695).

[Modules complete in this genome]
- De novo purine biosynthesis, PRPP + glutamine => IMP (M00048)
- Adenine ribonucleotide biosynthesis, IMP => ADP,ATP (M00049)
- PRPP biosynthesis, ribose-5P => PRPP (M00005)
